A KEGG organism pathway
Organism: Streptomyces ambofaciens (Prokaryotes > Bacteria > Actinomycetota > Streptomyces)
The steps and any description are KEGG's general ones. This genome's genes are matched to them by orthology.

Reaction sequence 1:
1) Chorismate => 3-[(1-Carboxyvinyl)oxy]benzoate. Chorismate <=> 3-[(1-Carboxyvinyl)oxy]benzoate + H2O (R10666, EC 4.2.1.151). Catalysed by chorismate dehydratase: mqnA (SAM23877_4325).
2) 3-[(1-Carboxyvinyl)oxy]benzoate => 6-Amino-6-deoxyfutalosine. S-Adenosyl-L-methionine + 3-[(1-Carboxyvinyl)oxy]benzoate + H2O <=> 6-Amino-6-deoxyfutalosine + L-Methionine + HCO3- (R10667, EC 2.5.1.120). Catalysed by aminodeoxyfutalosine synthase: mqnE (SAM23877_4308).
3) 6-Amino-6-deoxyfutalosine => Futalosine. 6-Amino-6-deoxyfutalosine + H2O <=> Futalosine + Ammonia (R10695, EC 3.5.4.40). Catalysed by aminodeoxyfutalosine deaminase: SAM23877_5389.
4) Futalosine => Dehypoxanthine futalosine. Futalosine + H2O <=> Dehypoxanthine futalosine + Hypoxanthine (R08587, EC 3.2.2.26). Catalysed by futalosine hydrolase: mqnB (SAM23877_3378).
5) Dehypoxanthine futalosine => Cyclic dehypoxanthine futalosine. Dehypoxanthine futalosine + S-Adenosyl-L-methionine <=> Cyclic dehypoxanthine futalosine + 5'-Deoxyadenosine + L-Methionine (R08588, EC 1.21.98.1). Catalysed by cyclic dehypoxanthinyl futalosine synthase: mqnC (SAM23877_4373).
6) Cyclic dehypoxanthine futalosine => 1,4-Dihydroxy-6-naphthoate. Cyclic dehypoxanthine futalosine <=> 1,4-Dihydroxy-6-naphthoate + Glycerone (R08589, EC 4.1.99.29). Catalysed by 5,8-dihydroxy-2-naphthoate synthase: mqnD (SAM23877_3379).

Further reactions:
* 4-Hydroxybenzoate + all-trans-Polyprenyl diphosphate => 4-Hydroxy-3-polyprenylbenzoate. all-trans-Polyprenyl diphosphate + 4-Hydroxybenzoate <=> 4-Hydroxy-3-polyprenylbenzoate + Diphosphate (R05000, EC 2.5.1.39). Catalysed by 4-hydroxybenzoate polyprenyltransferase: SAM23877_4305.
* 2-Methoxy-6-all-trans-polyprenyl-1,4-benzoquinol => 5-Methoxy-2-methyl-3-(all-trans-polyprenyl)benzene-1,4-diol. S-Adenosyl-L-methionine + 2-Methoxy-6-all-trans-polyprenyl-1,4-benzoquinol <=> S-Adenosyl-L-homocysteine + 5-Methoxy-2-methyl-3-(all-trans-polyprenyl)benzene-1,4-diol (R09737, EC 2.1.1.201). Catalysed by demethylmenaquinone methyltransferase / 2-methoxy-6-polyprenyl-1,4-benzoquinol methylase: ubiE (SAM23877_4376).
* Demethylmenaquinol => Menaquinol. Demethylmenaquinol + S-Adenosyl-L-methionine <=> Menaquinol + S-Adenosyl-L-homocysteine (R09736, EC 2.1.1.163). Catalysed by demethylmenaquinone methyltransferase / 2-methoxy-6-polyprenyl-1,4-benzoquinol methylase: ubiE.
* 4-Hydroxy-3-polyprenylbenzoate => 2-Polyprenylphenol. 2-Polyprenylphenol + CO2 <=> 4-Hydroxy-3-polyprenylbenzoate (R04985, EC 4.1.1.98). Catalysed by 4-hydroxy-3-polyprenylbenzoate decarboxylase: SAM23877_4304; flavin prenyltransferase: SAM23877_4306.
* Phylloquinone => Phylloquinol. Phylloquinone + NADH + H+ <=> Phylloquinol + NAD+ (R03816, EC 1.6.5.2). Catalysed by NAD(P)H dehydrogenase (quinone): qorB (SAM23877_4428), SAM23877_5595.
* Menaquinone => Menaquinol. Menaquinone + H+ + NADH <=> Menaquinol + NAD+ (R02964, EC 1.6.5.2). Catalysed by NAD(P)H dehydrogenase (quinone): qorB, SAM23877_5595.
* 3-(4-Hydroxyphenyl)pyruvate => Homogentisate. 3-(4-Hydroxyphenyl)pyruvate + Oxygen <=> Homogentisate + CO2 (R02521, EC 1.13.11.27). Catalysed by 4-hydroxyphenylpyruvate dioxygenase: hpd (SAM23877_2965).
* 2-Polyprenyl-6-methoxy-1,4-benzoquinone + S-Adenosyl-L-methionine <=> 2-Polyprenyl-3-methyl-6-methoxy-1,4-benzoquinone + S-Adenosyl-L-homocysteine (R08774). Catalysed by demethylmenaquinone methyltransferase / 2-methoxy-6-polyprenyl-1,4-benzoquinol methylase: ubiE.

Name of this pathway: Ubiquinone and other terpenoid-quinone biosynthesis - Streptomyces ambofaciens
KEGG pathway samb00130
Class: Metabolism > Metabolism of cofactors and vitamins

Modules complete in this genome:
* Menaquinone biosynthesis, futalosine pathway (M00930)
